Carbohydrate-active enzymes of one genome, by CAZy family (locus or protein name [GenBank protein]).
Glycoside Hydrolases (GH) in 6 proteins; GlycosylTransferases (GT) in 28 proteins; Carbohydrate Esterases (CE) in 5 proteins; Carbohydrate-Binding Modules (CBM) in 3 proteins

GH23 (1): KST93_07355 [WYA12600.1]
GH73 (1): KST93_01390 [WYA13316.1]
GH77 (1): KST93_05235 (MalQ) [WYA12205.1]
GH191 (1): KST93_03110 [WYA13639.1]
GT2 (4): KST93_00915 [WYA13223.1]; KST93_02795 [WYA13580.1]; KST93_06255 [WYA12394.1]; KST93_01590 [WYA13355.1]
GT4 (5): KST93_03125 (PelF) [WYA13642.1]; KST93_00440 [WYA13137.1]; KST93_00870 (fragment) [WYA13214.1]; KST93_00860 [WYA13212.1]; KST93_02785 [WYA13578.1]
GT4+CE4 (1): KST93_03085 [WYA13634.1]
GT5 (1): KST93_05210 [WYA12200.1]
GT9 (6): KST93_05830 [WYA12313.1]; KST93_06260 [WYA12395.1]; KST93_06275 [WYA12398.1]; KST93_00890 [WYA13218.1]; KST93_06265 [WYA12396.1]; KST93_02775 [WYA13576.1]
GT19 (1): KST93_04030 (LpxB) [WYA13809.1]
GT28 (1): KST93_02015 (MurG) [WYA13431.1]
GT30 (1): KST93_01300 (TrmB) [WYA13298.1]
GT32 (1): KST93_02805 [WYA13582.1]
GT35 (1): KST93_05230 [WYA12204.1]
GT51 (2): KST93_03960 (PbpC) [WYA13795.1]; KST93_06180 [WYA12379.1]
GT104 (1): KST93_04580 (EarP) [WYA13913.1]
GT119 (2): KST93_00145 [WYA13085.1]; KST93_05965 (RodA) [WYA12338.1]
GT121 (1): KST93_02820 [WYA13585.1]
CE4 (2): KST93_02800 [WYA13581.1]; KST93_02790 [WYA13579.1]
CE9 (1): KST93_06615 (NagA) [WYA12463.1]
CE11 (1): KST93_04010 (LpxC) [WYA13805.1]
CBM48+GH13 (2): KST93_05225 (GlgB) [WYA12203.1]; KST93_04965 [WYA13987.1]
CBM50+CBM50 (1): KST93_07015 [WYA12538.1]

This is Fusobacterium nucleatum KCOM3164.